MapMan bin: Protein biosynthesis > ribosome biogenesis > large ribosomal subunit (LSU) > LSU processome > pre-60S ribosomal subunit nuclear assembly > ARPF2-ARRS1 assembly complex > component ARPF2
Species: Digitaria exilis
Database: MapMan bin assignment (PLAZA 5.0)
Identifier: 17.1.2.2.1.11.1
Parent bin: Protein biosynthesis > ribosome biogenesis > large ribosomal subunit (LSU) > LSU processome > pre-60S ribosomal subunit nuclear assembly > ARPF2-ARRS1 assembly complex

Genes assigned to this bin (4):
- Dexi1A01G0011100
- Dexi1B01G0010490
- Dexi3A01G0019530
- Dexi3B01G0020060
